Cell wall organisation > hemicellulose > xylan > biosynthesis
Medicago truncatula, MapMan bin assignment (PLAZA 5.0)

Identifier: 21.2.2.1
Parent bin: Cell wall organisation > hemicellulose > xylan
Child terms with annotated genes: Cell wall organisation > hemicellulose > xylan > biosynthesis > galacturonosyltransferase (12); Cell wall organisation > hemicellulose > xylan > biosynthesis > glucuronosyltransferase activities (8); Cell wall organisation > hemicellulose > xylan > biosynthesis > xylosyltransferase activities (6)

Cell wall organisation > hemicellulose > xylan > biosynthesis > galacturonosyltransferase (12):
Medtr1g021855, Medtr1g089820, Medtr3g092310, Medtr3g111600, Medtr4g071620, Medtr4g118030, Medtr5g019220, Medtr5g036580, Medtr6g008900, Medtr7g094230, Medtr7g109210, Medtr8g078240

Cell wall organisation > hemicellulose > xylan > biosynthesis > glucuronosyltransferase activities (8):
Medtr4g057500, Medtr1g019540, Medtr1g082880, Medtr3g095910, Medtr1g029130, Medtr1g019530, Medtr2g084245, Medtr7g113610

Cell wall organisation > hemicellulose > xylan > biosynthesis > xylosyltransferase activities (6):
- Medtr3g110142
- Medtr8g096140
- Medtr3g111060
- Medtr5g016600
- Medtr8g096160
- Medtr4g094912
